Organism: Brassica rapa
Source: MapMan bin assignment (PLAZA 5.0)

Genes assigned to this bin (2):
- BraA02t05387Z
- BraA10t44246Z

MapMan bin: Solute transport > carrier-mediated transport > maltose transporter (MEX)
Identifier: 24.2.14
Parent bin: Solute transport > carrier-mediated transport
